Organism: Rattus norvegicus (translated from human by orthology)
Evidence: text mining, prediction, high-throughput screens or automatic expansion of pathway diagrams; not curated as such by hand

Text-mined or predicted regulation:
- Myc (Myc proto-oncogene protein) induces transcription of [this gene product] [ENCODE-proximal, ExTRI; PMID 20940401]
- Transcription factors without a cited paper, each regulates transcription of [this gene product]: A0A8I5ZMQ8 [ENCODE-proximal, PAZAR, DoRothEA confidence D]; A0A8I6APA0, Etv6, Nr5a2 [ReMap, DoRothEA confidence D]; E2f4, Foxa1, Gata2, Gata3, Tfap2c, Tp53 [PAZAR, DoRothEA confidence D]; E2f6 [ENCODE-proximal]

Target: A6HHT5
Identifier: A6HHT5